Nucleotide Salvage Pathway in Capnocytophaga cynodegmi DSM 19736 E6447
Subsystem of EMBL GEMs Capnocytophaga cynodegmi DSM 19736 E6447, a genome-scale metabolic model of Capnocytophaga cynodegmi DSM 19736 E6447. It holds 88 reactions and 34 genes.
The model file names no subsystems; reactions are grouped by the subsystem or pathway that their identifiers have in BiGG, VMH, KEGG or MetaCyc, so a group may be only a fragment of its pathway.

reaction | equation | compartment | EC | gene rule | PMID
Adenylate kinase | AMP + ATP <=> 2 ADP | cytosol | 2.7.4.3 | CGC48_RS04850 | -
Adentylate kinase (GTP) | AMP + GTP <=> ADP + GDP | cytosol | 2.7.4.4 | WP_018278519.1 or CGC48_RS04850 | -
Ap4A synthetase | 2 ATP + H+ => P1,P4-Bis(5'-adenosyl) tetraphosphate + Diphosphate | cytosol | 2.7.7 | WP_018279853.1 | -
Ap4A hydrolase | P1,P4-Bis(5'-adenosyl) tetraphosphate + H2O => 2 ADP + 2 H+ | cytosol | 3.6.1.41 | - | -
ATP amine hydrolysis (spontaneous) | ATP + H+ + H2O => ITP + Ammonium | cytosol | 3.5.4.18 | none (spontaneous) | -
Adentylate kinase (ITP) | AMP + ITP <=> ADP + IDP | cytosol | - | CGC48_RS04850 | -
Nucleoside-triphosphatase (ITP) | H2O + ITP => H+ + IDP + Phosphate | cytosol | 3.6.1.5 | WP_018279210.1 | -
Nucleoside triphosphate pyrophosphorylase (itp) | H2O + ITP => H+ + IMP + Diphosphate | cytosol | 3.6.1.8 | WP_018278610.1 or WP_018280066.1 | -
5'-nucleotidase (IMP) | H2O + IMP => Inosine + Phosphate | cytosol | 3.1.3.5 | WP_018279984.1 | -
Purine-nucleoside phosphorylase (Inosine) | Inosine + Phosphate <=> Hypoxanthine + Alpha-D-Ribose 1-phosphate | cytosol | 2.4.2.15 | WP_018279239.1 or WP_026193822.1 | -
Purine-nucleoside phosphorylase (Deoxyinosine) | Deoxyinosine + Phosphate <=> 2-Deoxy-D-ribose 1-phosphate + Hypoxanthine | cytosol | 2.4.2.4 | WP_018279239.1 or WP_026193822.1 | -
Deoxyuridine phosphorylase | Deoxyuridine + Phosphate <=> 2-Deoxy-D-ribose 1-phosphate + Uracil | cytosol | 2.4.2.4 | WP_026193822.1 | -
Purine-nucleoside phosphorylase (Deoxyadenosine) | Deoxyadenosine + Phosphate <=> 2-Deoxy-D-ribose 1-phosphate + Adenine | cytosol | 2.4.2.1 | WP_018279239.1 or WP_026193822.1 | -
Purine-nucleoside phosphorylase (Deoxyguanosine) | Deoxyguanosine + Phosphate <=> 2-Deoxy-D-ribose 1-phosphate + Guanine | cytosol | 2.4.2.4 | WP_018279239.1 or WP_026193822.1 | -
Thymidine phosphorylase | Phosphate + Thymidine <=> 2-Deoxy-D-ribose 1-phosphate + Thymine | cytosol | 2.4.2.4 | - | -
Guanine phosphoribosyltransferase | Guanine + 5-Phospho-alpha-D-ribose 1-diphosphate => GMP + Diphosphate | cytosol | 2.4.2.8 | WP_018279310.1 | -
Guanylate kinase (GMP:ATP) | ATP + GMP <=> ADP + GDP | cytosol | 2.7.4.8 | WP_018278519.1 | -
5'-nucleotidase (GMP) | GMP + H2O => Guanosine + Phosphate | cytosol | 3.1.3.5 | WP_018279939.1 or WP_018279984.1 | -
Purine-nucleoside phosphorylase (Guanosine) | Guanosine + Phosphate <=> Guanine + Alpha-D-Ribose 1-phosphate | cytosol | 2.4.2.15 | WP_018279239.1 or WP_026193822.1 | -
Purine-nucleoside phosphorylase (Adenosine) | Adenosine + Phosphate <=> Adenine + Alpha-D-Ribose 1-phosphate | cytosol | 2.4.2.1 | WP_018279239.1 or WP_026193822.1 | -
Adenine phosphoribosyltransferase | Adenine + 5-Phospho-alpha-D-ribose 1-diphosphate => AMP + Diphosphate | cytosol | 2.4.2.8 | WP_018279310.1 | -
Purine-nucleoside phosphorylase (Xanthosine) | Phosphate + Xanthosine <=> Alpha-D-Ribose 1-phosphate + Xanthine | cytosol | 2.4.2.1 | WP_018279239.1 or WP_026193822.1 | -
Xanthine phosphoribosyltransferase | 5-Phospho-alpha-D-ribose 1-diphosphate + Xanthine => Diphosphate + Xanthosine 5'-phosphate | cytosol | 2.4.2.8 | - | -
5'-nucleotidase (XMP) | H2O + Xanthosine 5'-phosphate => Phosphate + Xanthosine | cytosol | 3.1.3.5 | WP_018279939.1 or WP_018279984.1 | -
Uracil phosphoribosyltransferase | 5-Phospho-alpha-D-ribose 1-diphosphate + Uracil => Diphosphate + UMP | cytosol | 2.4.2.9 | WP_018278639.1 or WP_018279201.1 or WP_018280396.1 | -
5'-nucleotidase (UMP) | H2O + UMP => Phosphate + Uridine | cytosol | 3.1.3.5 | WP_018279939.1 or WP_018279984.1 | -
Uridine kinase  ATPUridine | ATP + Uridine => ADP + H+ + UMP | cytosol | 2.7.1.48 | WP_018280107.1 | -
UMP kinase | ATP + UMP <=> ADP + UDP | cytosol | 2.7.4.4 | WP_018278597.1 or WP_018279693.1 | -
Uridine kinase (GTP:Uridine) | GTP + Uridine => GDP + H+ + UMP | cytosol | 2.7.1.48 | WP_018280107.1 | -
Cytosine deaminase | Cytosine + H+ + H2O => Ammonium + Uracil | cytosol | 3.5.4.1 | WP_018280035.1 | -
Cytidylate kinase (CMP) | ATP + CMP <=> ADP + CDP | cytosol | 2.7.4.25 | WP_018279693.1 | -
Nucleoside-diphosphate kinase (ATP:CDP) | ATP + CDP <=> ADP + CTP | cytosol | 2.7.4.6 | CGC48_RS07860 | -
Nucleoside-triphosphatase (CTP) | CTP + H2O => CDP + H+ + Phosphate | cytosol | 3.6.1.5 | WP_018279210.1 | -
Pyruvate kinase(4) | CDP + H+ + Phosphoenolpyruvate => CTP + Pyruvate | cytosol | 2.7.1.40 | pyk | -
Nucleoside triphosphate pyrophosphorylase (ctp) | CTP + H2O => CMP + H+ + Diphosphate | cytosol | 3.6.1.8 | WP_018280066.1 | -
Ribonucleoside triphosphate reductase  CTP | CTP + Reduced thioredoxin => DCTP + H2O + Oxidized thioredoxin | cytosol | 1.17.4.2 | WP_018278120.1 | -
Nucleoside-diphosphate kinase (ATP:dCDP) | ATP + DCDP <=> ADP + DCTP | cytosol | 2.7.4.6 | CGC48_RS07860 | -
Nucleoside triphosphate pyrophosphorylase (dctp) | DCTP + H2O => DCMP + H+ + Diphosphate | cytosol | 3.6.1.65 | WP_018280066.1 | -
Cytidylate kinase (dCMP) | ATP + DCMP <=> ADP + DCDP | cytosol | 2.7.4.25 | WP_018279693.1 | -
5'-nucleotidase (dCMP) | DCMP + H2O => Deoxycytidine + Phosphate | cytosol | 3.1.3.89 | WP_018279939.1 or WP_018279984.1 | -
Deoxycytidine deaminase | Deoxycytidine + H+ + H2O => Deoxyuridine + Ammonium | cytosol | 3.5.4.5 | WP_018279931.1 | -
Deoxyuridine kinase (ATP:Deoxyuridine) | ATP + Deoxyuridine => ADP + DUMP + H+ | cytosol | 2.7.1.21 | WP_018278284.1 | -
5'-nucleotidase (dUMP) | DUMP + H2O => Deoxyuridine + Phosphate | cytosol | 3.1.3.89 | WP_018279939.1 or WP_018279984.1 | -
Thymidylate synthase | DUMP + 5,10-Methylenetetrahydrofolate => 7,8-Dihydrofolate + DTMP | cytosol | 2.1.1.45 | WP_018279857.1 | -
DTMP kinase | ATP + DTMP <=> ADP + DTDP | cytosol | 2.7.4.9 | - | -
Nucleoside-diphosphate kinase (ATP:dTDP) | ATP + DTDP <=> ADP + DTTP | cytosol | 2.7.4.6 | CGC48_RS07860 | -
Nucleoside triphosphate pyrophosphorylase (dttp) | DTTP + H2O => DTMP + H+ + Diphosphate | cytosol | 3.6.1.19 | WP_018280066.1 | -
5'-nucleotidase (dTMP) | DTMP + H2O => Phosphate + Thymidine | cytosol | 3.1.3.89 | WP_018279939.1 or WP_018279984.1 | -
Thymidine kinase (ATP:thymidine) | ATP + Thymidine => ADP + DTMP + H+ | cytosol | 2.7.1.21 | WP_018278284.1 | -
Uridylate kinase (dUMP) | ATP + DUMP <=> ADP + DUDP | cytosol | 2.7.4.9 | WP_018279693.1 | -
Nucleoside-diphosphate kinase (ATP:dUDP) | ATP + DUDP <=> ADP + DUTP | cytosol | 2.7.4.6 | CGC48_RS07860 | -
DUTP diphosphatase | DUTP + H2O => DUMP + H+ + Diphosphate | cytosol | 3.6.1.23 | WP_018278327.1 | -
Ribonucleoside-diphosphate reductase (CDP) | CDP + Reduced thioredoxin => DCDP + H2O + Oxidized thioredoxin | cytosol | 1.17.4.1 | trxA or CGC48_RS10155 or (WP_018280367.1 and WP_018280369.1) | -
GTP amine hydrolysis (spontaneous) | GTP + H+ + H2O => Ammonium + XTP | cytosol | - | none (spontaneous) | -
Nucleoside triphosphate pyrophosphorylase (xtp) | H2O + XTP => H+ + Diphosphate + Xanthosine 5'-phosphate | cytosol | 3.6.1.66 | WP_018278610.1 | -
Nucleoside-diphosphate kinase (ATP:GDP) | ATP + GDP <=> ADP + GTP | cytosol | 2.7.4.6 | CGC48_RS07860 | -
Nucleoside-diphosphate kinase (ATP:UDP) | ATP + UDP <=> ADP + UTP | cytosol | 2.7.4.6 | CGC48_RS07860 | -
Nucleoside triphosphate pyrophosphorylase (utp) | H2O + UTP => H+ + Diphosphate + UMP | cytosol | 3.6.1.8 | WP_018280066.1 | -
Ribonucleoside triphosphate reductase  UTP | Reduced thioredoxin + UTP => DUTP + H2O + Oxidized thioredoxin | cytosol | 1.17.4.2 | WP_018278120.1 | -
Nicotinate-nucleotide adenylyltransferase | ATP + H+ + Nicotinate D-ribonucleotide <=> Deamino-NAD+ + Diphosphate | cytosol | 2.7.7.18 | nadD | -
5'-nucleotidase (CMP) | CMP + H2O => Cytidine + Phosphate | cytosol | 3.1.3.91 | WP_018279939.1 or WP_018279984.1 | -
Cytidine deaminase | Cytidine + H+ + H2O => Ammonium + Uridine | cytosol | 3.5.4.5 | WP_018279931.1 | -
ATP:cytidine 5'-phosphotransferase | ATP + Cytidine => ADP + CMP + H+ | cytosol | 2.7.1.48 | WP_018280107.1 | -
Cytidine kinase (GTP) | Cytidine + GTP => CMP + GDP + H+ | cytosol | 2.7.1.48 | WP_018280107.1 | -
5'-nucleotidase (AMP) | AMP + H2O => Adenosine + Phosphate | cytosol | 3.1.3.5 | WP_018279939.1 or WP_018279984.1 | -
Adenosine kinase | Adenosine + ATP => ADP + AMP + H+ | cytosol | 2.7.1.74 | WP_018278238.1 or WP_018279147.1 or CGC48_RS04850 | -
Nucleoside-triphosphatase (GTP) | GTP + H2O => GDP + H+ + Phosphate | cytosol | 3.6.5.6 | WP_018279210.1 | -
Nucleoside triphosphate pyrophosphorylase (gtp) | GTP + H2O => GMP + H+ + Diphosphate | cytosol | 3.6.1.8 | WP_018280066.1 | -
Nucleoside triphosphate pyrophosphorylase (atp) | ATP + H2O => AMP + H+ + Diphosphate | cytosol | 3.6.1.8 | WP_018280066.1 | -
Pyruvate kinase(2) | H+ + Phosphoenolpyruvate + UDP => Pyruvate + UTP | cytosol | 2.7.1.40 | pyk | -
Pyruvate kinase(3) | GDP + H+ + Phosphoenolpyruvate => GTP + Pyruvate | cytosol | 2.7.1.40 | pyk | -
Ribonucleoside-diphosphate reductase (ADP) | ADP + Reduced thioredoxin => DADP + H2O + Oxidized thioredoxin | cytosol | 1.17.4.1 | trxA or CGC48_RS10155 or (WP_018280367.1 and WP_018280369.1) | -
Deoxyadenylate kinase | ATP + DAMP <=> ADP + DADP | cytosol | 2.7.4.3 | WP_018278464.1 or CGC48_RS04850 | -
Nucleoside-diphosphate kinase (ATP:dADP) | ATP + DADP <=> ADP + DATP | cytosol | 2.7.4.6 | CGC48_RS07860 | -
DATP amine hydrolysis (spontaneous) | DATP + H+ + H2O => DITP + Ammonium | cytosol | - | none (spontaneous) | -
Nucleoside triphosphate pyrophosphorylase (ditp) | DITP + H2O => DIMP + H+ + Diphosphate | cytosol | 3.6.1.66 | WP_018278610.1 or WP_018280066.1 | -
5'-nucleotidase (dIMP) | DIMP + H2O => Deoxyinosine + Phosphate | cytosol | - | - | -
Nucleoside triphosphate pyrophosphorylase (datp) | DATP + H2O => DAMP + H+ + Diphosphate | cytosol | 3.6.1.19 | WP_018280066.1 | -
5'-nucleotidase (dAMP) | DAMP + H2O => Deoxyadenosine + Phosphate | cytosol | 3.1.3.89 | WP_018279939.1 or WP_018279984.1 | -
Ribonucleoside-diphosphate reductase (GDP) | GDP + Reduced thioredoxin => DGDP + H2O + Oxidized thioredoxin | cytosol | 1.17.4.1 | trxA or CGC48_RS10155 or (WP_018280367.1 and WP_018280369.1) | -
Deoxyguanylate kinase (dGMP:ATP) | ATP + DGMP <=> ADP + DGDP | cytosol | 2.7.4.8 | WP_018278519.1 | -
Nucleoside-diphosphate kinase (ATP:dGDP) | ATP + DGDP <=> ADP + DGTP | cytosol | 2.7.4.6 | CGC48_RS07860 | -
Nucleoside triphosphate pyrophosphorylase (dgtp) | DGTP + H2O => DGMP + H+ + Diphosphate | cytosol | 3.6.1.19 | WP_018280066.1 | -
5'-nucleotidase (dGMP) | DGMP + H2O => Deoxyguanosine + Phosphate | cytosol | 3.1.3.89 | WP_018279939.1 or WP_018279984.1 | -
Nucleoside triphosphate tripolyhydrolase | DGTP + H2O => Deoxyguanosine + Inorganic triphosphate | cytosol | 3.1.5.1 | WP_018279579.1 | -
Ribonucleoside-diphosphate reductase (UDP) | Reduced thioredoxin + UDP => DUDP + H2O + Oxidized thioredoxin | cytosol | 1.17.4.1 | trxA or CGC48_RS10155 or (WP_018280367.1 and WP_018280369.1) | -
Ribonucleoside triphosphate reductase  ATP | ATP + Reduced thioredoxin => DATP + H2O + Oxidized thioredoxin | cytosol | 1.17.4.2 | WP_018278120.1 | -
Ribonucleoside triphosphate reductase  GTP | GTP + Reduced thioredoxin => DGTP + H2O + Oxidized thioredoxin | cytosol | 1.17.4.2 | WP_018278120.1 | -